Chromatin organisation > nucleosome remodeling > INO80 chromatin remodeling complex > component ARP5
Citrus clementina, MapMan bin assignment (PLAZA 5.0)

Identifier: 12.4.3.2
Parent bin: Chromatin organisation > nucleosome remodeling > INO80 chromatin remodeling complex

Genes assigned to this bin (1):
- LOC18044616 (actin-related protein 5)
